A KEGG organism pathway
Organism: Mycetocola zhujimingii (Prokaryotes > Bacteria > Actinomycetota > Mycetocola)
Genes are placed on KEGG's reference pathway by orthology. The organism may not use every step.

[Genes]
  C3E77_09075: ribonuclease III [K03685; EC 3.1.26.3]
  C3E77_08730: oligoribonuclease [K13288; EC 3.1.-.-]

Name of this pathway: Ribosome biogenesis in eukaryotes - Mycetocola zhujimingii
KEGG pathway myl03008
Class: Genetic Information Processing > Translation
